Mitosis

Organism: Oryza rufipogon
Source: Plant Reactome R-ORU-9640713; GO: mitotic cell cycle (GO:0000278)

Inferred computationally, by protein orthology, from the curated rice pathway; names of forms and residue numbers follow that pathway's proteins.

Part of: Cell cycle
Sub-pathways:
- G1 phase (followed by: G1/S transition)
- G1/S transition (followed by: S phase)
- S phase

Genes (sub-pathways included) (61): MCM7, ORUFI01G07200, ORUFI01G10160, ORUFI01G10520, ORUFI01G21190, ORUFI01G29490, ORUFI01G29760, ORUFI01G41070, ORUFI01G41980, ORUFI02G01780, ORUFI02G20490, ORUFI02G35090, ORUFI02G35940, ORUFI02G37490, ORUFI02G37980, ORUFI02G39840, ORUFI03G02010, ORUFI03G02720, ORUFI03G06070, ORUFI03G08340, ORUFI03G15070, ORUFI03G34790, ORUFI03G36340, ORUFI03G38590, ORUFI04G00690, ORUFI04G03860, ORUFI04G23710, ORUFI04G25000, ORUFI05G03040, ORUFI05G04400, ORUFI05G08860, ORUFI05G20050, ORUFI05G21350, ORUFI05G25850, ORUFI06G05830, ORUFI06G07410, ORUFI06G27670, ORUFI07G11360, ORUFI07G24170, ORUFI08G09850, ORUFI08G20380, ORUFI08G24450, ORUFI09G00570, ORUFI09G09280, ORUFI09G14250, ORUFI09G17970, ORUFI09G19450, ORUFI10G09620, ORUFI10G11860, ORUFI10G13650, ORUFI10G14840, ORUFI10G14940, ORUFI11G01550, ORUFI11G05400, ORUFI11G14520, ORUFI11G16920, ORUFI11G18610, ORUFI11G21120, ORUFI12G01640, ORUFI12G04170, ORUFI12G08000